TCA cycle in Paraburkholderia xenovorans LB400

Genome GCF_000013645.1 (Betaproteobacteria); 15 of 16 orthologous groups present.

- GltA, Citrate synthase (COG0372; EC 2.3.3.16): BXE_RS08500 (WP_233518796.1, 348 aa), BXE_RS13370 (WP_011488831.1, 404 aa), BXE_RS22700 (WP_011490479.1, 395 aa), BXE_RS22745 (WP_011490488.1, 433 aa), BXE_RS25670 (WP_011491045.1, 389 aa), BXE_RS31310 (WP_011492136.1, 432 aa), BXE_RS41355 (WP_011494106.1, 259 aa), BXE_RS41465 (WP_011494128.1, 429 aa)
  oxaloacetate + acetyl-CoA + H2O = citrate + CoA + H(+)
- AcnA, Aconitase A (COG1048; EC 4.2.1.3): BXE_RS22685 (WP_011490476.1, 905 aa), BXE_RS25675 (WP_011491046.1, 865 aa)
  citrate = D-threo-isocitrate
- AcnB, Aconitase B (COG1049; EC 4.2.1.3): BXE_RS29415 (WP_011491758.1, 861 aa)
  citrate = D-threo-isocitrate
- Icd, Isocitrate dehydrogenase (COG0538; EC 1.1.1.42): BXE_RS17910 (WP_011489638.1, 418 aa)
  D-threo-isocitrate + NADP(+) = 2-oxoglutarate + CO2 + NADPH
- IcdM, Isocitrate dehydrogenase (COG2838; EC 1.1.1.42): BXE_RS34235 (WP_011492701.1, 742 aa)
  D-threo-isocitrate + NADP(+) = 2-oxoglutarate + CO2 + NADPH
- LeuB, Isocitrate dehydrogenase (COG0473; EC 1.1.1.42): BXE_RS22765 (WP_011490491.1, 355 aa), BXE_RS29005 (WP_011491680.1, 368 aa), BXE_RS29640 (WP_011491804.1, 360 aa), BXE_RS39835 (WP_011493819.1, 344 aa), BXE_RS40090 (WP_011493870.1, 362 aa), BXE_RS42460 (WP_011494315.1, 364 aa)
  D-threo-isocitrate + NADP(+) = 2-oxoglutarate + CO2 + NADPH
- SucA, 2-oxoglutarate dehydrogenase complex, dehydrogenase (E1) component (COG0567; EC 1.2.4.2): BXE_RS08040 (WP_011487854.1, 953 aa)
  N(6)-[(R)-lipoyl]-L-lysyl-[protein] + 2-oxoglutarate + H(+) = N(6)-[(R)-S(8)-succinyldihydrolipoyl]-L-lysyl-[protein] + CO2
- SucD, Succinyl-CoA synthetase, alpha subunit (COG0074; EC 6.2.1.5): BXE_RS18520 (WP_011489751.1, 293 aa)
  succinate + ATP + CoA = succinyl-CoA + ADP + phosphate
- SucC, Succinyl-CoA synthetase, beta subunit (COG0045; EC 6.2.1.5): BXE_RS18525 (WP_011489752.1, 389 aa)
  succinate + ATP + CoA = succinyl-CoA + ADP + phosphate
- SdhA, Succinate dehydrogenase, flavoprotein subunit (COG1053; EC 1.3.5.1): BXE_RS04105 (WP_011487152.1, 596 aa), BXE_RS22730 (WP_011490485.1, 591 aa), BXE_RS24695 (WP_011490857.1, 472 aa), BXE_RS31945 (WP_011492259.1, 485 aa), BXE_RS35430 (WP_011492937.1, 493 aa), BXE_RS39070 (WP_011493665.1, 560 aa)
  a quinone + succinate = fumarate + a quinol
- SdhB/FrdB, Succinate dehydrogenase, Fe-S protein subunit (COG0479; EC 1.3.5.1): BXE_RS22735 (WP_011490486.1, 234 aa)
  a quinone + succinate = fumarate + a quinol
- TtdA, Fumarate hydratase class I, N-terminal domain (COG1951; EC 4.2.1.2): BXE_RS06420 (WP_038456612.1, 507 aa)
  (S)-malate = fumarate + H2O
- FumA, Fumarate hydratase class I, C-terminal domain (COG1838; EC 4.2.1.2): BXE_RS06420 (WP_038456612.1, 507 aa)
  (S)-malate = fumarate + H2O
- FumC, Fumarase hydratase, class II (COG0114; EC 4.2.1.2): BXE_RS16775 (WP_011489427.1, 466 aa)
  (S)-malate = fumarate + H2O
- Mdh, Malate dehydrogenase (COG0039; EC 1.1.1.37): BXE_RS22710 (WP_007178772.1, 327 aa)
  (S)-malate + NAD(+) = oxaloacetate + NADH + H(+)
Not found in this genome: AllD (COG2055)
